Organism: Pisum sativum
Source: MapMan bin assignment (PLAZA 5.0)

Genes assigned to this bin (1):
- Psat5g222760

MapMan bin: Cell cycle organisation > DNA replication > initiation > GINS DNA replication fork maintenance complex > component PSF1
Identifier: 13.2.2.5.1
Parent bin: Cell cycle organisation > DNA replication > initiation > GINS DNA replication fork maintenance complex
